One subsystem of Aeromonas_bestiarum_S25_bc25__testmultiplegenomes_RAST_fbamodel_SEED_model (TheMEMOLab/SalmonMicrobialGenomeAtlas_SMGA), a genome-scale metabolic model of Aeromonas bestiarum: 4 reactions and 7 genes.
The model file names no subsystems; reactions are grouped by the subsystem or pathway that their identifiers have in BiGG, VMH, KEGG or MetaCyc, so a group may be only a fragment of its pathway.

reaction | equation | compartment | EC | gene rule | PMID
3 Oxopropanoate NAD plus oxidoreductase decarboxylating CoA acetylating | NAD + CoA + 3-Oxopropanoate <=> NADH + CO2 + Acetyl-CoA | cytosol_0 | 1.2.1.18, 1.2.1.27 | Aeromonas_bestiarum_S25_bc25__testmultiplegenomes.RAST.CDS.2741 | -
L-Alanine:3-oxopropanoate aminotransferase | L-Alanine + 3-Oxopropanoate <=> Pyruvate + beta-Alanine | cytosol_0 | 2.6.1.18 | Aeromonas_bestiarum_S25_bc25__testmultiplegenomes.RAST.CDS.309 or Aeromonas_bestiarum_S25_bc25__testmultiplegenomes.RAST.CDS.4695 | -
3 aminopropanal NAD plus oxidoreductase | NADH + 2 H+ + beta-Alanine <=> H2O + NAD + 3-Aminopropanal | cytosol_0 | 1.2.1.-, 1.2.1.19, 1.2.1.3 | Aeromonas_bestiarum_S25_bc25__testmultiplegenomes.RAST.CDS.4697 or Aeromonas_bestiarum_S25_bc25__testmultiplegenomes.RAST.CDS.3581 or Aeromonas_bestiarum_S25_bc25__testmultiplegenomes.RAST.CDS.1597 | -
Pantoate beta alanine ligase AMP forming | ATP + beta-Alanine + Pantoate => PPi + AMP + 2 H+ + PAN | cytosol_0 | 6.3.2.1 | Aeromonas_bestiarum_S25_bc25__testmultiplegenomes.RAST.CDS.4065 | -

Genes: Aeromonas_bestiarum_S25_bc25__testmultiplegenomes.RAST.CDS.2741, Aeromonas_bestiarum_S25_bc25__testmultiplegenomes.RAST.CDS.309, Aeromonas_bestiarum_S25_bc25__testmultiplegenomes.RAST.CDS.4695, Aeromonas_bestiarum_S25_bc25__testmultiplegenomes.RAST.CDS.4697, Aeromonas_bestiarum_S25_bc25__testmultiplegenomes.RAST.CDS.3581, Aeromonas_bestiarum_S25_bc25__testmultiplegenomes.RAST.CDS.1597, Aeromonas_bestiarum_S25_bc25__testmultiplegenomes.RAST.CDS.4065

Subsystem: beta-Alanine metabolism